Organism: Marchantia polymorpha
Source: MapMan bin assignment (MapMan store resource 538)

Genes assigned to this bin (1):
- mapoly0123s0038

MapMan bin: Protein homeostasis > ubiquitin-proteasome system > ubiquitin-fold protein deconjugation > ubiquitin deconjugation > UBP deubiquitinase activities > deubiquitinase (UBP1-2)
Identifier: 19.2.3.1.1.1
Parent bin: Protein homeostasis > ubiquitin-proteasome system > ubiquitin-fold protein deconjugation > ubiquitin deconjugation > UBP deubiquitinase activities
